2792979.8 (emmamglass/bacterialvaginosis_interactions): Pantothenate and CoA biosynthesis
Organism: Gardnerella swidsinskii
9 reactions and 6 genes.
The model file names no subsystems; reactions are grouped by the subsystem or pathway that their identifiers have in BiGG, VMH, KEGG or MetaCyc, so a group may be only a fragment of its pathway.
The model names genes by KEGG entries, such as gva:HMPREF0424_1194. These are probably homologs, not this organism's own genes.

reaction | equation | compartment | EC | gene rule | PMID
rxn06023_c: CoA:apo-[acyl-carrier-protein] pantetheinephosphotransferase | apo-ACP + CoA ⇌ Adenosine 3-5-bisphosphate + ACP | cytosol | 2.7.8.-, 2.7.8.7 | gva:HMPREF0424_1194 | -
rxn02128_c: ATP:pantothenate 4'-phosphotransferase | Pantetheine + ATP ⇌ Phosphopantetheine + ADP + H+ | cytosol | 2.7.1.33, 2.7.1.34 | gva:HMPREF0424_1063 | -
rxn32643_c: Pantetheine-Phosphate Adenylyltransferase | ATP + Phosphopantetheine → PPi + Dephospho-CoA | cytosol | 2.7.7.3 | gva:HMPREF0424_0332 | -
rxn33067_c: Dephospho-Coa Kinase | Dephospho-CoA + ATP → CoA + ADP + H+ | cytosol | 2.7.1.24 | gva:HMPREF0424_0605 | -
rxn03047_c: ATP:pantothenate 4'-phosphotransferase | N-Pantothenoylcysteine + ATP ⇌ (R)-4'-Phosphopantothenoyl-L-cysteine + ADP + H+ | cytosol | 2.7.1.33 | gva:HMPREF0424_1063 | -
rxn37906_c: (R)-Pantoate:NADP+ 2-oxidoreductase | Pantoate + NADP ⇌ 2-Dehydropantoate + NADPH + H+ | cytosol | 1.1.1.169 | gva:HMPREF0424_1333 | -
rxn33164_c: Acetolactate Synthase | 2 Pyruvate + H+ → ALCTT + CO2 | cytosol | 2.2.1.6 | gva:HMPREF0424_1043 | -
rxn02130_c: (R)-pantetheine amidohydrolase | H2O + Pantetheine ⇌ PAN + Cysteamine | cytosol | 3.5.1.92 | - | -
rxn12510_c: ATP:pantothenate 4'-phosphotransferase | PAN + ATP ⇌ 4-phosphopantothenate + ADP + H+ | cytosol | 2.7.1.33 | gva:HMPREF0424_1063 | -